ILF3: predicted functional interactions
Reactome functional interaction network. Organism: Homo sapiens.

- ILF3 has a predicted functional interaction (classifier score) with BRD4 (0.89), BRD7 (0.88), CAND1 (0.90), CAPRIN1 (0.88), CDK9 (0.93), CHD4 (0.92), CLN5 (0.98), CSNK2A1 (0.93), DDX1 (0.91), DDX17 (0.93), DDX21 (0.88), DDX3X (0.95), DDX54 (0.94), DHX15 (0.92), DNAJC2 (0.95), DNMT1 (0.92), DOT1L (0.90), EED (0.91), EIF4A3 (0.88), EPRS1 (0.95), EWSR1 (0.89), FUS (0.97), GAPDH (0.93), HDAC2 (0.93), HEXIM1 (0.89), HNRNPA2B1 (0.88), HNRNPAB (0.93), HNRNPD (0.98), HNRNPK (0.96), HNRNPL (0.96), HNRNPU (0.89), HNRNPUL1 (0.88), IFI16 (0.88), IGF2BP3 (0.91), KARS1 (0.92), KHDRBS1 (0.93), KPNA3 (0.89), LSM14A (0.88), MED24 (0.88), MTERF3 (0.91), NCBP1 (0.95), NKRF (0.94), NSD1 (0.92), PABPC1 (0.89), PARP1 (0.91), PHB1 (0.89), POTEF (0.93), PRKDC (0.93), PRMT5 (0.91), PSPC1 (0.91), RPL13A (0.93), RPS3 (0.91), RPS4X (0.89), RPS8 (0.89), RPS9 (0.89), RPSA (0.88), SERBP1 (0.91), SF1 (0.89), SF3B3 (0.93), SFPQ (0.95), SMARCA4 (0.89), SOX2 (0.91), SRA1 (0.91), SRPK1 (0.91), SRPK2 (0.88), SYNCRIP (0.98), TAF15 (0.92), TARDBP (0.91), TP53BP1 (0.88), TRIM28 (0.92), WDR5 (0.93), XRCC5 (0.90), XRCC6 (0.95), YBX1 (0.95), YWHAQ (0.93), ZC3HAV1 (0.88), ZNF746 (0.91).